Pathway: Lysine biosynthesis - Robiginitalea insularis IMCC44478
KEGG pathway ris00300
Organism: Robiginitalea insularis IMCC44478
The steps and any description are KEGG's general ones. This genome's genes are matched to them by orthology.
Only part of this genome's gene assignments is listed here.
Class: Metabolism > Amino acid metabolism

Reactions
* L-Aspartate => 4-Phospho-L-aspartate. ATP + L-Aspartate <=> ADP + 4-Phospho-L-aspartate (R00480, EC 2.7.2.4). Catalysed by bifunctional aspartokinase / homoserine dehydrogenase 1: thrA (ACT6NV_12100).
* (2S,4S)-4-Hydroxy-2,3,4,5-tetrahydrodipicolinate => 2,3,4,5-Tetrahydrodipicolinate. 2,3,4,5-Tetrahydrodipicolinate + NAD+ + H2O <=> (2S,4S)-4-Hydroxy-2,3,4,5-tetrahydrodipicolinate + NADH + H+ (R04198, EC 1.17.1.8). Catalysed by 4-hydroxy-tetrahydrodipicolinate reductase: dapB (ACT6NV_01050).
* (2S,4S)-4-Hydroxy-2,3,4,5-tetrahydrodipicolinate => 2,3,4,5-Tetrahydrodipicolinate. 2,3,4,5-Tetrahydrodipicolinate + NADP+ + H2O <=> (2S,4S)-4-Hydroxy-2,3,4,5-tetrahydrodipicolinate + NADPH + H+ (R04199, EC 1.17.1.8). Catalysed by 4-hydroxy-tetrahydrodipicolinate reductase: dapB.
* L-Homoserine <=> L-Aspartate 4-semialdehyde. L-Homoserine + NAD+ <=> L-Aspartate 4-semialdehyde + NADH + H+ (R01773, EC 1.1.1.3). Catalysed by bifunctional aspartokinase / homoserine dehydrogenase 1: thrA.
* L-Homoserine <=> L-Aspartate 4-semialdehyde. L-Homoserine + NADP+ <=> L-Aspartate 4-semialdehyde + NADPH + H+ (R01775, EC 1.1.1.3). Catalysed by bifunctional aspartokinase / homoserine dehydrogenase 1: thrA.
